Organism: Dickeya aquatica. Proteins placed by automatic annotation (unreviewed entries).

Sub-pathway: 4-amino-4-deoxy-alpha-L-arabinose undecaprenyl phosphate from UDP-4-deoxy-4-formamido-beta-L-arabinose and undecaprenyl phosphate
Step 1 of 2: undecaprenyl-phosphate 4-deoxy-4-formamido-L-arabinose transferase (EC 2.4.2.53). Genes: arnC (DAQ1742_04457, A0A375AGH9)
  UDP-4-deoxy-4-formamido-beta-L-arabinose + di-trans,octa-cis-undecaprenyl phosphate = 4-deoxy-4-formamido-alpha-L-arabinopyranosyl di-trans,octa-cis-undecaprenyl phosphate + UDP [RHEA:27722]
Step 2 of 2: 4-deoxy-4-formamido-L-arabinose-phosphoundecaprenol deformylase (EC 3.5.1.n3). Genes: arnD (DAQ1742_04455, A0A375AGJ5)
  4-deoxy-4-formamido-alpha-L-arabinopyranosyl di-trans,octa-cis-undecaprenyl phosphate + H2O = 4-amino-4-deoxy-alpha-L-arabinopyranosyl di-trans,octa-cis-undecaprenyl phosphate + formate [RHEA:27734]

Pathway: 4-amino-4-deoxy-alpha-L-arabinose undecaprenyl phosphate biosynthesis (glycolipid biosynthesis) in Dickeya aquatica.
